Organism: Leptospira ryugenii. Proteins placed by automatic annotation (unreviewed entries).

Sub-pathway: D-glycero-alpha-D-manno-heptose 7-phosphate and D-glycero-beta-D-manno-heptose 7-phosphate from sedoheptulose 7-phosphate
Step 1 of 1: D-sedoheptulose-7-phosphate isomerase (EC 5.3.1.28). Genes: gmhA (LPTSP4_05260, A0A2P2DWM8)
  2 D-sedoheptulose 7-phosphate = D-glycero-alpha-D-manno-heptose 7-phosphate + D-glycero-beta-D-manno-heptose 7-phosphate [RHEA:27489]

Pathway: D-glycero-D-manno-heptose 7-phosphate biosynthesis (carbohydrate biosynthesis) in Leptospira ryugenii.
